Tetrahydrofolate interconversion in Rhodococcus koreensis

Class: One-carbon metabolism. Proteins placed by automatic annotation (unreviewed entries).

Member: glycine hydroxymethyltransferase (EC 2.1.2.1). Genes: glyA (SAMN04490239_0683, A0A1H4IHC0), glyA (SAMN04490239_3018, A0A1H4Q2W6), glyA (SAMN04490239_6093, A0A1H4WMM1), glyA (SAMN04490239_6381, A0A1H4X5M8), glyA (SAMN04490239_7648, A0A1H4ZF27)
  (6R)-5,10-methylene-5,6,7,8-tetrahydrofolate + glycine + H2O = (6S)-5,6,7,8-tetrahydrofolate + L-serine [RHEA:15481]
Member: methylenetetrahydrofolate reductase (NADH) (EC 1.5.1.54); methylenetetrahydrofolate reductase [NAD(P)H] (EC 1.5.1.20). Genes: SAMN04490239_8375 (A0A1H5AVB8)
  (6S)-5-methyl-5,6,7,8-tetrahydrofolate + NAD(+) = (6R)-5,10-methylene-5,6,7,8-tetrahydrofolate + NADH + H(+) [RHEA:19821]
Member: methylenetetrahydrofolate dehydrogenase (NADP(+)) (EC 1.5.1.5); methenyltetrahydrofolate cyclohydrolase (EC 3.5.4.9). Genes: folD (SAMN04490239_6098, A0A1H4WQ44)
  (6R)-5,10-methylene-5,6,7,8-tetrahydrofolate + NADP(+) = (6R)-5,10-methenyltetrahydrofolate + NADPH [RHEA:22812]
  (6R)-5,10-methenyltetrahydrofolate + H2O = (6R)-10-formyltetrahydrofolate + H(+) [RHEA:23700]
Member: methenyltetrahydrofolate cyclohydrolase (EC 3.5.4.9); methylenetetrahydrofolate dehydrogenase (NADP(+)) (EC 1.5.1.5). Genes: folD (SAMN04490239_2628, A0A1H4P861), folD (SAMN04490239_6109, A0A1H4WNM8)
  (6R)-5,10-methenyltetrahydrofolate + H2O = (6R)-10-formyltetrahydrofolate + H(+) [RHEA:23700]
  (6R)-5,10-methylene-5,6,7,8-tetrahydrofolate + NADP(+) = (6R)-5,10-methenyltetrahydrofolate + NADPH [RHEA:22812]
